FMN biosynthesis in Alteromonas confluentis

Class: Cofactor biosynthesis. Proteins placed by automatic annotation (unreviewed entries).

Sub-pathway: FMN from riboflavin (ATP route)
Step 1 of 1: riboflavin kinase (EC 2.7.1.26); FAD synthase (EC 2.7.7.2). Genes: BFC18_17475 (A0A1E7Z7L3)
  riboflavin + ATP = FMN + ADP + H(+) [RHEA:14357]
  FMN + ATP + H(+) = FAD + diphosphate [RHEA:17237]
